# Ubiquinone and other terpenoid-quinone biosynthesis - Tunturiibacter psychrotolerans
KEGG pathway tpsc00130
Organism: Tunturiibacter psychrotolerans (Prokaryotes > Bacteria > Acidobacteriota > Tunturiibacter)
Genes are placed on KEGG's reference pathway by orthology. The organism may not use every step.
Only part of this genome's gene assignments is listed here.
Class: Metabolism > Metabolism of cofactors and vitamins

[Reactions]
* (1R,6R)-6-Hydroxy-2-succinylcyclohexa-2,4-diene-1-carboxylate => 2-Succinylbenzoate. 2-Succinylbenzoate + H2O <=> (1R,6R)-6-Hydroxy-2-succinylcyclohexa-2,4-diene-1-carboxylate (R04031, EC 4.2.1.113). Catalysed by o-succinylbenzoate synthase: menC (RBB77_16180).
* 2-Methoxy-6-all-trans-polyprenyl-1,4-benzoquinol => 5-Methoxy-2-methyl-3-(all-trans-polyprenyl)benzene-1,4-diol. S-Adenosyl-L-methionine + 2-Methoxy-6-all-trans-polyprenyl-1,4-benzoquinol <=> S-Adenosyl-L-homocysteine + 5-Methoxy-2-methyl-3-(all-trans-polyprenyl)benzene-1,4-diol (R09737, EC 2.1.1.201). Catalysed by demethylmenaquinone methyltransferase / 2-methoxy-6-polyprenyl-1,4-benzoquinol methylase: ubiE (RBB77_08760).
* Demethylmenaquinol => Menaquinol. Demethylmenaquinol + S-Adenosyl-L-methionine <=> Menaquinol + S-Adenosyl-L-homocysteine (R09736, EC 2.1.1.163). Catalysed by demethylmenaquinone methyltransferase / 2-methoxy-6-polyprenyl-1,4-benzoquinol methylase: ubiE.
* 3-[(1-Carboxyvinyl)oxy]benzoate => 6-Amino-6-deoxyfutalosine. S-Adenosyl-L-methionine + 3-[(1-Carboxyvinyl)oxy]benzoate + H2O <=> 6-Amino-6-deoxyfutalosine + L-Methionine + HCO3- (R10667, EC 2.5.1.120). Catalysed by aminodeoxyfutalosine synthase: mqnE (RBB77_10610).
* 6-Amino-6-deoxyfutalosine => Futalosine. 6-Amino-6-deoxyfutalosine + H2O <=> Futalosine + Ammonia (R10695, EC 3.5.4.40). Catalysed by aminodeoxyfutalosine deaminase: add (RBB77_00050).
* 2-Polyprenyl-6-methoxy-1,4-benzoquinone + S-Adenosyl-L-methionine <=> 2-Polyprenyl-3-methyl-6-methoxy-1,4-benzoquinone + S-Adenosyl-L-homocysteine (R08774). Catalysed by demethylmenaquinone methyltransferase / 2-methoxy-6-polyprenyl-1,4-benzoquinol methylase: ubiE.
